UMP biosynthesis via de novo pathway in Phellinidium pouzarii

Class: Pyrimidine metabolism. Proteins placed by automatic annotation (unreviewed entries).

Sub-pathway: (S)-dihydroorotate from bicarbonate
Step 2 of 3: aspartate carbamoyltransferase (EC 2.1.3.2); carbamoyl-phosphate synthase (glutamine-hydrolyzing) (EC 6.3.5.5); carbamoyl-phosphate synthase (ammonia) (EC 6.3.4.16); glutaminase (EC 3.5.1.2). Genes: EW145_g5787 (A0A4S4KYY7)
  carbamoyl phosphate + L-aspartate = N-carbamoyl-L-aspartate + phosphate + H(+) [RHEA:20013]
  hydrogencarbonate + L-glutamine + 2 ATP + H2O = carbamoyl phosphate + L-glutamate + 2 ADP + phosphate + 2 H(+) [RHEA:18633]
  hydrogencarbonate + NH4(+) + 2 ATP = carbamoyl phosphate + 2 ADP + phosphate + 2 H(+) [RHEA:18029]
  L-glutamine + H2O = L-glutamate + NH4(+) [RHEA:15889]

Sub-pathway: orotate from (S)-dihydroorotate (quinone route)
Step 1 of 1: dihydroorotate dehydrogenase (quinone) (EC 1.3.5.2). Genes: EW145_g4512 (A0A4S4L4M7)
  (S)-dihydroorotate + a quinone = orotate + a quinol [RHEA:30187]

Sub-pathway: UMP from orotate
Step 2 of 2: orotidine-5'-phosphate decarboxylase (EC 4.1.1.23). Genes: EW145_g1474 (A0A4S4LG93)
  orotidine 5'-phosphate + H(+) = UMP + CO2 [RHEA:11596]

Not placed at a step:
Other members. Genes: EW145_g1568 (A0A4S4LE25), EW145_g1214 (A0A4S4LFZ0)
